MapMan bin: Solute transport > channels > VIC superfamily
Species: Asparagus officinalis
Database: MapMan bin assignment (PLAZA 5.0)
Identifier: 24.3.2
Parent bin: Solute transport > channels
Child terms with annotated genes: Solute transport > channels > VIC superfamily > voltage-gated calcium cation channel (TPC) (2); Solute transport > channels > VIC superfamily > voltage-gated potassium cation channel (AKT/SKOR/GORK) (11); Solute transport > channels > VIC superfamily > voltage-gated potassium cation channel (TPK/KCO) (3); Solute transport > channels > VIC superfamily > cyclic nucleotide-gated cation channel (CNGC) (9); Solute transport > channels > VIC superfamily > cation channel (DMI1) (4)

Solute transport > channels > VIC superfamily > voltage-gated calcium cation channel (TPC) (2):
- evm.TU.AsparagusV1_05.1964.V1.1
- evm.TU.AsparagusV1_08.1459.V1.1

Solute transport > channels > VIC superfamily > voltage-gated potassium cation channel (AKT/SKOR/GORK) (11):
evm.TU.AsparagusV1_01.2519.V1.1, evm.TU.AsparagusV1_03.1281.V1.1, evm.TU.AsparagusV1_03.2996.V1.1, evm.TU.AsparagusV1_04.2716.V1.1, evm.TU.AsparagusV1_06.1113.V1.1, evm.TU.AsparagusV1_06.1116.V1.1, evm.TU.AsparagusV1_06.1671.V1.1, evm.TU.AsparagusV1_08.2631.V1.1, evm.TU.AsparagusV1_08.611.V1.1, evm.TU.AsparagusV1_08.692.V1.1, evm.TU.AsparagusV1_09.417.V1.1

Solute transport > channels > VIC superfamily > voltage-gated potassium cation channel (TPK/KCO) (3):
evm.TU.AsparagusV1_06.2010.V1.1, evm.TU.AsparagusV1_05.2803.V1.1, evm.TU.AsparagusV1_07.1089.V1.1

Solute transport > channels > VIC superfamily > cyclic nucleotide-gated cation channel (CNGC) (9):
evm.TU.AsparagusV1_05.2949.V1.1, evm.TU.AsparagusV1_04.1416.V1.1, evm.TU.AsparagusV1_07.3969.V1.1, evm.TU.AsparagusV1_06.1869.V1.1, evm.TU.AsparagusV1_07.3618.V1.1, evm.TU.AsparagusV1_05.1003.V1.1, evm.TU.AsparagusV1_05.2543.V1.1, evm.TU.AsparagusV1_08.1404.V1.1, evm.TU.AsparagusV1_03.2033.V1.1

Solute transport > channels > VIC superfamily > cation channel (DMI1) (4):
- evm.TU.AsparagusV1_02.2069.V1.1
- evm.TU.AsparagusV1_03.2806.V1.1
- evm.TU.AsparagusV1_04.1896.V1.1
- evm.TU.AsparagusV1_04.355.V1.1
